Organism: Paenibacillus algorifonticola. Proteins placed by automatic annotation (unreviewed entries).

Member. Genes: SAMN04487969_11133 (A0A1I2F4K4)
  D-allulose 6-phosphate = keto-D-fructose 6-phosphate [RHEA:28426]

Pathway: D-allose degradation (carbohydrate degradation) in Paenibacillus algorifonticola.
